EMBL GEMs Neosynechococcus sphagnicola sy1 CAUP A 1101: Transport, Outer Membrane
Organism: Neosynechococcus sphagnicola sy1 CAUP A 1101
8 reactions.
The model file names no subsystems; reactions are grouped by the subsystem or pathway that their identifiers have in BiGG, VMH, KEGG or MetaCyc, so a group may be only a fragment of its pathway.

- 1,4-alpha-D-glucan [extracellular space] -> 1,4-alpha-D-glucan [periplasm]. 1,4-alpha-D-glucan transport via diffusion (extracellular to periplasm) irreversible (EC 2.4.1.161), no gene assigned.
- 4-Hydroxybenzoate [extracellular space] <-> 4-Hydroxybenzoate [periplasm]. 4-Hydroxybenzoate transport (extracellular), no gene assigned.
- Arsenate [extracellular space] <-> Arsenate [periplasm]. Arsenate transporter (extracellular to periplasm), no gene assigned.
- Dodecanoate (n-C12:0) [extracellular space] -> Dodecanoate (n-C12:0) [periplasm]. Fatty acid (dodecanoate) transport via facilitated irreversible diffusion (extracellular to periplasm), no gene assigned.
- Bicarbonate [extracellular space] <-> Bicarbonate [periplasm]. Bicarbonate transport via diffusion (extracellular to periplasm), no gene assigned.
- KDO(2)-lipid IV(A) [periplasm] -> KDO(2)-lipid IV(A) [extracellular space]. KDO(2)-lipid IV A transport via vector (periplasm to extracellular), no gene assigned.
- Nitrogen [extracellular space] <-> Nitrogen [periplasm]. Nitrogen exchange, diffusion (extra-organism to periplasm), no gene assigned.
- Protoheme [periplasm] -> Protoheme [extracellular space]. Protoheme transport irreversible out via diffusion (periplasm to extracellular), no gene assigned.